Organism: Galdieria sulphuraria
Source: MapMan bin assignment (Mercator4 X4, Ensembl Plants 39)

1 (1):
Gasu_14550

MapMan bin: Protein degradation > peptidase families > serine-type peptidase activities > subtilisin-type protease families
Identifier: 19.5.2.1
Parent bin: Protein degradation > peptidase families > serine-type peptidase activities
Child terms with annotated genes: Protein degradation > peptidase families > serine-type peptidase activities > subtilisin-type protease families > SBT6 > 1 protease (1)
